Cationic antimicrobial peptide (CAMP) resistance - Chitinophaga pinensis
KEGG pathway cpi01503
Organism: Chitinophaga pinensis (Prokaryotes > Bacteria > Bacteroidota > Chitinophaga)
The steps and any description are KEGG's general ones. This genome's genes are matched to them by orthology.
Class: Human Diseases > Drug resistance: antimicrobial

Cationic antimicrobial peptides (CAMPs) play an important role in host defense against microbial infection and are key components of the innate immune response. These are found among all classes of life ranging from prokaryotes to humans. In addition to the natural peptides, thousands of synthetic variants have been produced. CAMPs weaken the integrity of the bacterial inner and outer membranes and subsequently kill bacterial cells. On the other hand, bacteria have developed a number of mechanisms against CAMPs. These resistance mechanisms include decreased affinity to CAMPs by substitution of anionic cell surface constituents with cationic molecules; biosynthesis and crosslinking of cell envelope components; external trapping mechanisms that bind or neutralize the CAMPs by direct secretion of proteins, or the release of CAMPs binding molecules from the host cell surface; membrane efflux pumps; and production of peptidases.

Interactions and regulation (reference wiring, genes placed by orthology)
  Key: -> activation, -| inhibition, => induced expression, =| repressed expression, --- binding, -+- dissociation, ..> indirect effect, -/- lost interaction, ... state change.
  Cpin_0364 [acrA] group (Cpin_0364 [acrA], Cpin_0609 [acrA], Cpin_1968 [acrA], Cpin_2582 [acrA], Cpin_2663 [acrA], Cpin_2783 [acrA], Cpin_3019 [acrA], Cpin_3340 [acrA], Cpin_3575 [acrA], Cpin_3982 [acrA], Cpin_4014 [acrA], Cpin_4802 [acrA], Cpin_5179 [acrA], Cpin_5359 [acrA], Cpin_5576 [acrA], Cpin_6106 [acrA]) --- Cpin_0365 [acrB] group (Cpin_0365 [acrB], Cpin_0608 [acrB], Cpin_1969 [acrB], Cpin_2583 [acrB], Cpin_2664 [acrB], Cpin_2784 [acrB], Cpin_3018 [acrB], Cpin_3339 [acrB], Cpin_3576 [acrB], Cpin_3981 [acrB], Cpin_4013 [acrB], Cpin_4801 [acrB], Cpin_5180 [acrB], Cpin_5360 [acrB], Cpin_5577 [acrB], Cpin_6105 [acrB])
  the complex of Cpin_0364 [acrA] group + Cpin_0365 [acrB] group --- Cpin_0366 [tolC] group (Cpin_0366 [tolC], Cpin_0559 [tolC], Cpin_0610 [tolC], Cpin_0962 [tolC], Cpin_1143 [tolC], Cpin_1773 [tolC], Cpin_1967 [tolC], Cpin_2584 [tolC], Cpin_2662 [tolC], Cpin_3983 [tolC], Cpin_4012 [tolC], Cpin_4942 [tolC], Cpin_5330 [tolC], Cpin_5578 [tolC], Cpin_6121 [tolC], Cpin_7078 [tolC])
  Cpin_1278 [lpxA] -> KDO2-lipid A

Genes
  Cpin_4248: sulfatase [K03760; EC 2.7.8.43]
  Cpin_1037: cell wall hydrolase/autolysin [K01448; EC 3.5.1.28]
  Cpin_6191: cell wall hydrolase/autolysin [K01448; EC 3.5.1.28]
  Cpin_0448: PDZ/DHR/GLGF domain protein [K04771; EC 3.4.21.107]
  Cpin_5949: HtrA2 peptidase [K04771; EC 3.4.21.107]
  Cpin_0364: efflux transporter, RND family, MFP subunit [K03585]
  Cpin_0609: efflux transporter, RND family, MFP subunit [K03585]
  Cpin_1968: efflux transporter, RND family, MFP subunit [K03585]
  Cpin_2582: efflux transporter, RND family, MFP subunit [K03585]
  Cpin_2663: efflux transporter, RND family, MFP subunit [K03585]
  Cpin_2783: efflux transporter, RND family, MFP subunit [K03585]
  Cpin_3019: efflux transporter, RND family, MFP subunit [K03585]
  Cpin_3340: efflux transporter, RND family, MFP subunit [K03585]
  Cpin_3575: efflux transporter, RND family, MFP subunit [K03585]
  Cpin_3982: efflux transporter, RND family, MFP subunit [K03585]
  Cpin_4014: efflux transporter, RND family, MFP subunit [K03585]
  Cpin_4802: efflux transporter, RND family, MFP subunit [K03585]
  Cpin_5179: efflux transporter, RND family, MFP subunit [K03585]
  Cpin_5359: efflux transporter, RND family, MFP subunit [K03585]
  Cpin_5576: efflux transporter, RND family, MFP subunit [K03585]
  Cpin_6106: efflux transporter, RND family, MFP subunit [K03585]
  Cpin_0365: acriflavin resistance protein [K18138]
  Cpin_0608: acriflavin resistance protein [K18138]
  Cpin_1969: transporter, hydrophobe/amphiphile efflux-1 (HAE1) family [K18138]
  Cpin_2583: acriflavin resistance protein [K18138]
  Cpin_2664: acriflavin resistance protein [K18138]
  Cpin_2784: transporter, hydrophobe/amphiphile efflux-1 (HAE1) family [K18138]
  Cpin_3018: transporter, hydrophobe/amphiphile efflux-1 (HAE1) family [K18138]
  Cpin_3339: transporter, hydrophobe/amphiphile efflux-1 (HAE1) family [K18138]
  Cpin_3576: transporter, hydrophobe/amphiphile efflux-1 (HAE1) family [K18138]
  Cpin_3981: acriflavin resistance protein [K18138]
  Cpin_4013: acriflavin resistance protein [K18138]
  Cpin_4801: transporter, hydrophobe/amphiphile efflux-1 (HAE1) family [K18138]
  Cpin_5180: transporter, hydrophobe/amphiphile efflux-1 (HAE1) family [K18138]
  Cpin_5360: transporter, hydrophobe/amphiphile efflux-1 (HAE1) family [K18138]
  Cpin_5577: acriflavin resistance protein [K18138]
  Cpin_6105: transporter, hydrophobe/amphiphile efflux-1 (HAE1) family [K18138]
  Cpin_0366: outer membrane efflux protein [K12340]
  Cpin_0559: outer membrane efflux protein [K12340]
  Cpin_0610: outer membrane efflux protein [K12340]
  Cpin_0962: outer membrane efflux protein [K12340]
  Cpin_1143: outer membrane efflux protein [K12340]
  Cpin_1773: outer membrane efflux protein [K12340]
  Cpin_1967: outer membrane efflux protein [K12340]
  Cpin_2584: outer membrane efflux protein [K12340]
  Cpin_2662: outer membrane efflux protein [K12340]
  Cpin_3983: outer membrane efflux protein [K12340]
  Cpin_4012: outer membrane efflux protein [K12340]
  Cpin_4942: outer membrane efflux protein [K12340]
  Cpin_5330: outer membrane efflux protein [K12340]
  Cpin_5578: outer membrane efflux protein [K12340]
  Cpin_6121: outer membrane efflux protein [K12340]
  Cpin_7078: putative outer membrane protein [K12340]
  Cpin_1278: acyl-(acyl-carrier-protein)--UDP-N-acetylglucosa mineO-acyltransferase [K00677; EC 2.3.1.129]
  Cpin_1489: protein of unknown function DUF470 [K14205; EC 2.3.2.3]
